Protein homeostasis > ubiquitin-proteasome system > 26S proteasome > 19S regulatory particle > non-ATPase components > regulatory component RPN12
Brassica rapa, MapMan bin assignment (PLAZA 5.0)

Identifier: 19.2.5.2.2.11
Parent bin: Protein homeostasis > ubiquitin-proteasome system > 26S proteasome > 19S regulatory particle > non-ATPase components

Genes assigned to this bin (2):
- BraA09t37087Z
- BraA09t37110Z
